Reactions with no subsystem in Halarsenatibacter silvermanii SLAS 1
Subsystem of EMBL GEMs Halarsenatibacter silvermanii SLAS 1, a genome-scale metabolic model of Halarsenatibacter silvermanii SLAS 1. It holds 20 reactions and 17 genes.

1. Alcohol dehydrogenase (ethanol, NADP), EC 1.1.1.71
   Acetaldehyde + H+ + Nicotinamide adenine dinucleotide phosphate - reduced -> Ethanol + Nicotinamide adenine dinucleotide phosphate  (cytosol)
   Genes: WP_089762074.1

2. Alcohol dehydrogenase (propanol), EC 1.1.1.202
   Nicotinamide adenine dinucleotide + 1-Propanol <-> H+ + Nicotinamide adenine dinucleotide - reduced + Propanal  (cytosol)
   Genes: WP_089759864.1 or WP_089760658.1

3. Acetaldehyde:ferredoxin oxidoreductase
   Acetaldehyde + H2O + Ferredoxin (oxidized form 4:2) -> Acetate + 3 H+ + Ferredoxin (reduced form 4:2)  (cytosol)
   Genes: WP_089760400.1

4. Pyruvate synthase
   Coenzyme A + Pyruvate + Ferredoxin (oxidized form 4:2) <-> Acetyl-CoA + CO2 + H+ + Ferredoxin (reduced form 4:2)  (cytosol)
   Genes: WP_089761848.1

5. Arsenate reductase (thioredoxin), EC 1.20.4.4
   Arsenate + Reduced thioredoxin -> Arsenite + H2O + Oxidized thioredoxin  (cytosol)

6. Oxygen Independent coproporphyrinogen-III oxidase
   2 S-Adenosyl-L-methionine + Coproporphyrinogen III + 2 Nicotinamide adenine dinucleotide phosphate - reduced + 2 Ferredoxin (oxidized form 4:2) -> 2 CO2 + 2 5'-Deoxyadenosine + 2 H+ + 2 L-Methionine + 2 Nicotinamide adenine dinucleotide phosphate + Protoporphyrinogen IX + 2 Ferredoxin (reduced form 4:2)  (cytosol)
   Genes: WP_089761242.1

7. Biomass reaction
   0.000215957 10-Formyltetrahydrofolate + 0.497466 L-Alanine + 0.000215957 S-Adenosyl-L-methionine + 0.286451 L-Arginine + 0.233442 L-Asparagine + 0.233442 L-Aspartate + 52.4155 ATP + 0.00504062 Calcium + 0.00504062 Chloride + 0.000557809 Coenzyme A + 9.68419e-05 Co2+ + 0.129292 CTP + 0.000686609 Cu2+ + 0.0886878 L-Cysteine + 0.0253397 DATP + 0.0261638 DCTP + 0.0261638 DGTP + 0.0253397 DTTP + 0.000215957 Flavin adenine dinucleotide oxidized + 0.00650293 Fe2+ + 0.00756142 Fe3+ + 0.254849 L-Glutamine + 0.254849 L-Glutamate + 0.59329 Glycine + 0.208303 GTP + 47.0666 H2O + 0.0917461 L-Histidine + 0.281354 L-Isoleucine + 0.189029 Potassium + 0.436303 L-Leucine + 0.332324 L-Lysine + 0.148832 L-Methionine + 0.00840103 Magnesium + 0.000215957 5,10-Methylenetetrahydrofolate + 0.000669178 Mn2+ + 9.68419e-05 Menaquinol 8 + 0.00177318 Nicotinamide adenine dinucleotide + 0.000432883 Nicotinamide adenine dinucleotide phosphate + 0.179414 L-Phenylalanine + 0.214074 L-Proline + 0.000215957 Pyridoxal 5'-phosphate + 0.000215957 Riboflavin + 0.208977 L-Serine + 0.004201 Sulfate + 0.000215957 5,6,7,8-Tetrahydrofolate + 0.000215957 Thiamine diphosphate + 0.245675 L-Threonine + 0.0550478 L-Tryptophan + 0.133541 L-Tyrosine + 0.0968419 Undecaprenyl-diphospho-N-acetylmuramoyl-(N-acetylglucosamine)-L-ala-D-glu-meso-2,6-diaminopimeloyl-D-ala-D-ala + 0.139553 UTP + 0.409798 L-Valine + 0.000330231 Zinc -> 52.2462 ADP + 52.2462 H+ + 52.242 Phosphate + 0.749462 Diphosphate  (cytosol)

8. Cysteine transaminase irreversible, EC 2.6.1.3
   L-Glutamate + Mercaptopyruvate -> 2-Oxoglutarate + L-Cysteine  (cytosol)

9. Cysteine lyase (nadph)
   L-Cysteine + H+ + Nicotinamide adenine dinucleotide phosphate - reduced -> L-Alanine + Hydrogen sulfide + Nicotinamide adenine dinucleotide phosphate  (cytosol)
   Genes: WP_089758233.1

10. SCYSSL
   2 Reduced glutathione + S-Sulfo-L-cysteine <-> L-Cysteine + Oxidized glutathione + H+ + Sulfite  (cytosol)

11. Cystathionine b synthase
   L-Homocysteine + L-Serine -> H2O + L Cystathionine  (cytosol)

12. Cystathionine g lyase
   H2O + L Cystathionine -> 2-Oxobutanoate + L-Cysteine + Ammonium  (cytosol)
   Genes: WP_089759854.1

13. 3 hydroxyacyl CoA dehydrogenase  acetoacetyl CoA
   Acetoacetyl-CoA + H+ + Nicotinamide adenine dinucleotide - reduced <-> Nicotinamide adenine dinucleotide + S 3 Hydroxybutyryl CoA  (cytosol)
   Genes: WP_089758089.1

14. 3 hydroxyacyl CoA dehydratase  3 hydroxybutanoyl CoA
   S 3 Hydroxybutyryl CoA <-> Crotonoyl-CoA + H2O  (cytosol)
   Genes: WP_089757896.1

15. IMP cyclohydrolase, EC 3.5.4.10
   5-Formamido-1-(5-phospho-D-ribosyl)imidazole-4-carboxamide -> H2O + IMP  (cytosol)
   Genes: WP_089758723.1

16. Acetohydroxy acid isomeroreductase, EC 1.1.1.86
   (S)-2-Acetolactate + H+ + Nicotinamide adenine dinucleotide phosphate - reduced -> (R)-2,3-Dihydroxy-3-methylbutanoate + Nicotinamide adenine dinucleotide phosphate  (cytosol)
   Genes: WP_089761077.1

17. Nicotinate phosphoribosyltransferase
   Nicotinate D-ribonucleotide + Diphosphate <-> H+ + Nicotinate + 5-Phospho-alpha-D-ribose 1-diphosphate  (cytosol)
   Genes: WP_089758788.1

18. NADH oxidase, EC 1.6.3.3
   H+ + Nicotinamide adenine dinucleotide - reduced + O2 -> Hydrogen peroxide + Nicotinamide adenine dinucleotide  (cytosol)
   Genes: WP_089759160.1 and WP_089759163.1

19. Phosphoglycerate kinase
   3-Phospho-D-glyceroyl phosphate + ADP <-> 3-Phospho-D-glycerate + ATP  (cytosol)
   Genes: WP_089761523.1

20. Phosphoglycerate mutase, EC 5.4.2.12
   3-Phospho-D-glycerate <-> D-Glycerate 2-phosphate  (cytosol)
   Genes: WP_089761518.1